Pathway: Ether lipid metabolism - Zea mays (maize)
KEGG pathway zma00565
Organism: Zea mays (maize) (Eukaryotes > Plants > Monocots > Grass family)
Derived from the reference map by orthology, which does not show that the pathway is active here.
Class: Metabolism > Lipid metabolism

Reactions:
  O-1-Alk-1-enyl-2-acyl-sn-glycero-3-phosphoethanolamine => 1-(1-Alkenyl)-sn-glycero-3-phosphoethanolamine. O-1-Alk-1-enyl-2-acyl-sn-glycero-3-phosphoethanolamine + H2O <=> 1-(1-Alkenyl)-sn-glycero-3-phosphoethanolamine + Carboxylate (R07379, EC 3.1.1.4). Catalysed by secretory phospholipase A2: 100191566, 100216649; TAG lipase / steryl ester hydrolase / phospholipase A2 / LPA acyltransferase: 100382466, 103636624.
  O-1-Alk-1-enyl-2-acyl-sn-glycero-3-phosphoethanolamine => 1-Alkenyl-2-acylglycerol. O-1-Alk-1-enyl-2-acyl-sn-glycero-3-phosphoethanolamine + H2O <=> 1-Alkenyl-2-acylglycerol + Ethanolamine phosphate (R07381, EC 3.1.4.3). Catalysed by phospholipase C: 100280012, 100285723, 100384160, 100384643, 103644330.
  O-1-Alk-1-enyl-2-acyl-sn-glycero-3-phosphoethanolamine <=> 1-Alkenyl-2-acylglycerol. O-1-Alk-1-enyl-2-acyl-sn-glycero-3-phosphoethanolamine + CMP <=> 1-Alkenyl-2-acylglycerol + CDP-ethanolamine (R07384, EC 2.7.8.1). Catalysed by ethanolaminephosphotransferase: 100285552, 103625689.
  O-1-Alk-1-enyl-2-acyl-sn-glycero-3-phosphoethanolamine => 2-Acyl-1-(1-alkenyl)-sn-glycero-3-phosphate. O-1-Alk-1-enyl-2-acyl-sn-glycero-3-phosphoethanolamine + H2O <=> 2-Acyl-1-(1-alkenyl)-sn-glycero-3-phosphate + Ethanolamine (R07385, EC 3.1.4.4). Catalysed by phospholipase D1/2: 100501678; phospholipase D3/4: 103634743.
  1-Organyl-2-lyso-sn-glycero-3-phosphocholine => 2-Acetyl-1-alkyl-sn-glycero-3-phosphocholine. Acetyl-CoA + 1-Organyl-2-lyso-sn-glycero-3-phosphocholine <=> CoA + 2-Acetyl-1-alkyl-sn-glycero-3-phosphocholine (R03437, EC 2.3.1.67). Catalysed by lysophosphatidylcholine acyltransferase / lyso-PAF acetyltransferase: 100191712, 100193648, 103637104; lysophospholipid acyltransferase: 103627540.
  1-Organyl-2-lyso-sn-glycero-3-phosphocholine => 1-Radyl-2-acyl-sn-glycero-3-phosphocholine. Acyl-CoA + 1-Organyl-2-lyso-sn-glycero-3-phosphocholine <=> CoA + 1-Radyl-2-acyl-sn-glycero-3-phosphocholine (R03438, EC 2.3.1.23). Catalysed by lysophosphatidylcholine acyltransferase / lyso-PAF acetyltransferase: 100191712, 100193648, 103637104.
  1-Radyl-2-acyl-sn-glycero-3-phosphocholine => 1-Organyl-2-lyso-sn-glycero-3-phosphocholine. 1-Radyl-2-acyl-sn-glycero-3-phosphocholine + H2O <=> 1-Organyl-2-lyso-sn-glycero-3-phosphocholine + Carboxylate (R07387, EC 3.1.1.4). Catalysed by secretory phospholipase A2: 100191566, 100216649; TAG lipase / steryl ester hydrolase / phospholipase A2 / LPA acyltransferase: 100382466, 103636624.
  1-Alkyl-2-acylglycerol => 1-Alkyl-2-acylglycerophosphoethanolamine. CDP-ethanolamine + 1-Alkyl-2-acylglycerol <=> CMP + 1-Alkyl-2-acylglycerophosphoethanolamine (R06364, EC 2.7.8.1). Catalysed by ethanolaminephosphotransferase: 100285552, 103625689.

Other genes on the map:
  100217111: phospholipase
  100272416: phospholipase
  100279815: phospholipase
  100280155: phospholipase
  100280265: phospholipase
  103626543: phospholipase
  103630082: phospholipase
  103630236: phospholipase
  103630917: phospholipase
  103631261: phospholipase
  103647321: phospholipase
  103647433: phospholipase
  103647629: phospholipase
  118473389: phospholipase
  542702: phospholipase
